Organism: Herbaspirillum aquaticum. Proteins placed by automatic annotation (unreviewed entries).

Sub-pathway: succinate from succinyl-CoA (ligase route)
Step 1 of 1: succinate--CoA ligase (ADP-forming) (EC 6.2.1.5); succinate--CoA ligase (GDP-forming) (EC 6.2.1.4). Genes: sucC (CEJ45_07690, A0A225SV80), sucD (CEJ45_07695, A0A225SVF1)
  succinate + ATP + CoA = succinyl-CoA + ADP + phosphate [RHEA:17661]
  GTP + succinate + CoA = succinyl-CoA + GDP + phosphate [RHEA:22120]

Sub-pathway: fumarate from succinate (eukaryal route)
Step 1 of 1: succinate dehydrogenase (EC 1.3.5.1). Genes: CEJ45_00740 (A0A225SZ93)
  a quinone + succinate = fumarate + a quinol [RHEA:40523]

Sub-pathway: (S)-malate from fumarate
Step 1 of 1: fumarate hydratase (EC 4.2.1.2). Genes: fumC (CEJ45_19570, A0A225SQ63)
  (S)-malate = fumarate + H2O [RHEA:12460]

Sub-pathway: oxaloacetate from (S)-malate (quinone route)
Step 1 of 1: malate dehydrogenase (quinone) (EC 1.1.5.4). Genes: mqo (CEJ45_10160, A0A225SU00)
  (S)-malate + a quinone = a quinol + oxaloacetate [RHEA:46012]

Sub-pathway: isocitrate from oxaloacetate
Step 1 of 2: citrate synthase (unknown stereospecificity) (EC 2.3.3.16); citrate (Si)-synthase (EC 2.3.3.1). Genes: gltA (CEJ45_00755, A0A225T0H1)
  oxaloacetate + acetyl-CoA + H2O = citrate + CoA + H(+) [RHEA:16845]
Step 1 of 2: citrate synthase (unknown stereospecificity) (EC 2.3.3.16); citrate (Si)-synthase (EC 2.3.3.1); 2-methylcitrate synthase (EC 2.3.3.5). Genes: CEJ45_20835 (A0A225SNC7)
  oxaloacetate + acetyl-CoA + H2O = citrate + CoA + H(+) [RHEA:16845]
  propanoyl-CoA + oxaloacetate + H2O = (2S,3S)-2-methylcitrate + CoA + H(+) [RHEA:23780]
Step 2 of 2: aconitate hydratase (EC 4.2.1.3); 2-methylisocitrate dehydratase (EC 4.2.1.99). Genes: acnA (CEJ45_00705, A0A225T0G1)
  citrate = D-threo-isocitrate [RHEA:10336]
  (2S,3R)-3-hydroxybutane-1,2,3-tricarboxylate = 2-methyl-cis-aconitate + H2O [RHEA:17941]

Not placed at a step:
Other members. Genes: CEJ45_06795 (A0A225SWD8), sdhD (CEJ45_00735, A0A225T046)

Pathway: tricarboxylic acid cycle (carbohydrate metabolism) in Herbaspirillum aquaticum.
